# Ether lipid metabolism - Lautropia mirabilis
KEGG pathway lmir00565
Organism: Lautropia mirabilis (Prokaryotes > Bacteria > Betaproteobacteria > Lautropia)
Derived from the reference map by orthology, which does not show that the pathway is active here.
Only part of this genome's gene assignments is listed here.
Class: Metabolism > Lipid metabolism

[Reactions]
  O-1-Alk-1-enyl-2-acyl-sn-glycero-3-phosphoethanolamine => 1-(1-Alkenyl)-sn-glycero-3-phosphoethanolamine. O-1-Alk-1-enyl-2-acyl-sn-glycero-3-phosphoethanolamine + H2O <=> 1-(1-Alkenyl)-sn-glycero-3-phosphoethanolamine + Carboxylate (R07379, EC 3.1.1.4). Catalysed by phospholipase A1/A2: NCTC12852_02322.
  1-Radyl-2-acyl-sn-glycero-3-phosphocholine => 1-Organyl-2-lyso-sn-glycero-3-phosphocholine. 1-Radyl-2-acyl-sn-glycero-3-phosphocholine + H2O <=> 1-Organyl-2-lyso-sn-glycero-3-phosphocholine + Carboxylate (R07387, EC 3.1.1.4). Catalysed by phospholipase A1/A2: NCTC12852_02322.
